Peptidoglycan biosynthesis in Calorimonas adulescens

Class: Cell wall biogenesis. Proteins placed by automatic annotation (unreviewed entries).

Member: D-alanine--D-alanine ligase (EC 6.3.2.4). Genes: ddl (FWJ32_02690, A0A5D8QFA7)
  2 D-alanine + ATP = D-alanyl-D-alanine + ADP + phosphate + H(+) [RHEA:11224]
Member: UDP-N-acetylmuramate dehydrogenase (EC 1.3.1.98). Genes: murB (FWJ32_01905, A0A5D8QF30)
  UDP-N-acetyl-alpha-D-muramate + NADP(+) = UDP-N-acetyl-3-O-(1-carboxyvinyl)-alpha-D-glucosamine + NADPH + H(+) [RHEA:12248]
Member: glutamate racemase (EC 5.1.1.3). Genes: murI (FWJ32_11685, A0A5D8QAP8)
  L-glutamate = D-glutamate [RHEA:12813]
Member: UDP-N-acetylmuramoyl-L-alanine--D-glutamate ligase (EC 6.3.2.9). Genes: murD (FWJ32_06855, A0A5D8QBG6)
  UDP-N-acetyl-alpha-D-muramoyl-L-alanine + D-glutamate + ATP = UDP-N-acetyl-alpha-D-muramoyl-L-alanyl-D-glutamate + ADP + phosphate + H(+) [RHEA:16429]
Member: UDP-N-acetylglucosamine 1-carboxyvinyltransferase (EC 2.5.1.7). Genes: murA (FWJ32_11780, A0A5D8Q9L3), murA (FWJ32_09745, A0A5D8QBY6), murA (FWJ32_06870, A0A5D8QEK6)
  phosphoenolpyruvate + UDP-N-acetyl-alpha-D-glucosamine = UDP-N-acetyl-3-O-(1-carboxyvinyl)-alpha-D-glucosamine + phosphate [RHEA:18681]
Member: UDP-N-acetylmuramate--L-alanine ligase (EC 6.3.2.8). Genes: murC (FWJ32_09400, A0A5D8QAG9)
  UDP-N-acetyl-alpha-D-muramate + L-alanine + ATP = UDP-N-acetyl-alpha-D-muramoyl-L-alanine + ADP + phosphate + H(+) [RHEA:23372]
Member: UDP-N-acetylmuramoyl-L-alanyl-D-glutamate--2,6-diaminopimelate ligase (EC 6.3.2.13). Genes: murE (FWJ32_06840, A0A5D8QC28)
  UDP-N-acetyl-alpha-D-muramoyl-L-alanyl-D-glutamate + meso-2,6-diaminopimelate + ATP = UDP-N-acetyl-alpha-D-muramoyl-L-alanyl-gamma-D-glutamyl-meso-2,6-diaminopimelate + ADP + phosphate + H(+) [RHEA:23676]
Member: peptidoglycan glycosyltransferase (EC 2.4.99.28). Genes: rodA (FWJ32_05640, A0A5D8QCG9), FWJ32_05860 (A0A5D8QCZ2)
  [GlcNAc-(1->4)-Mur2Ac(oyl-L-Ala-gamma-D-Glu-L-Lys-D-Ala-D-Ala)](n)-di-trans,octa-cis-undecaprenyl diphosphate + beta-D-GlcNAc-(1->4)-Mur2Ac(oyl-L-Ala-gamma-D-Glu-L-Lys-D-Ala-D-Ala)-di-trans,octa-cis-undecaprenyl diphosphate = [GlcNAc-(1->4)-Mur2Ac(oyl-L-Ala-gamma-D-Glu-L-Lys-D-Ala-D-Ala)](n+1)-di-trans,octa-cis-undecaprenyl diphosphate + di-trans,octa-cis-undecaprenyl diphosphate + H(+) [RHEA:23708]
Member: UDP-N-acetylmuramoyl-tripeptide--D-alanyl-D-alanine ligase (EC 6.3.2.10). Genes: murF (FWJ32_06845, A0A5D8QFA9)
  D-alanyl-D-alanine + UDP-N-acetyl-alpha-D-muramoyl-L-alanyl-gamma-D-glutamyl-meso-2,6-diaminopimelate + ATP = UDP-N-acetyl-alpha-D-muramoyl-L-alanyl-gamma-D-glutamyl-meso-2,6-diaminopimeloyl-D-alanyl-D-alanine + ADP + phosphate + H(+) [RHEA:28374]
Member: phospho-N-acetylmuramoyl-pentapeptide-transferase (EC 2.7.8.13). Genes: mraY (FWJ32_06850, A0A5D8QCV7)
  UDP-N-acetyl-alpha-D-muramoyl-L-alanyl-gamma-D-glutamyl-meso-2,6-diaminopimeloyl-D-alanyl-D-alanine + di-trans,octa-cis-undecaprenyl phosphate = di-trans,octa-cis-undecaprenyl diphospho-N-acetyl-alpha-D-muramoyl-L-alanyl-D-glutamyl-meso-2,6-diaminopimeloyl-D-alanyl-D-alanine + UMP [RHEA:28386]
Member: undecaprenyldiphospho-muramoylpentapeptide beta-N-acetylglucosaminyltransferase (EC 2.4.1.227). Genes: murG (FWJ32_06865, A0A5D8QBS0)
  di-trans,octa-cis-undecaprenyl diphospho-N-acetyl-alpha-D-muramoyl-L-alanyl-D-glutamyl-meso-2,6-diaminopimeloyl-D-alanyl-D-alanine + UDP-N-acetyl-alpha-D-glucosamine = di-trans,octa-cis-undecaprenyl diphospho-[N-acetyl-alpha-D-glucosaminyl-(1->4)]-N-acetyl-alpha-D-muramoyl-L-alanyl-D-glutamyl-meso-2,6-diaminopimeloyl-D-alanyl-D-alanine + UDP + H(+) [RHEA:31227]
Other members. Genes: FWJ32_11985 (A0A5D8Q854), murJ (FWJ32_11560, A0A5D8Q8S8), murJ (FWJ32_08250, A0A5D8QBI9), FWJ32_07310 (A0A5D8QBZ0), FWJ32_05765 (A0A5D8QC90), FWJ32_05550 (A0A5D8QEF3), FWJ32_00655 (A0A5D8QFG7)
